Organism: Callithrix jacchus

Ligands in cell-cell communication lists:
TNFSF10: listed by ConnectomeDB2025; inferred from the human pair; PMID 9082980, 9325248

Receptor: TNFRSF10A